Carbohydrate-active enzymes of one genome, by CAZy family (locus or protein name [GenBank protein]).
Glycoside Hydrolases (GH) in 10 proteins; GlycosylTransferases (GT) in 26 proteins; Carbohydrate-Binding Modules (CBM) in 5 proteins

GH18 (1): EAL2_808p02970 [AHM57802.1]
GH23 (1): EAL2_c11370 [AHM56434.1]
GH26 (1): EAL2_c04000 (CelH) [AHM55703.1]
GH65 (1): EAL2_c20960 (YvdK) [AHM57377.1]
GH73 (2): EAL2_c09120 [AHM56211.1]; EAL2_808p07060 [AHM58209.1]
GH123 (1): EAL2_808p03990 [AHM57903.1]
GT2 (8): EAL2_c12170 [AHM56512.1]; EAL2_c17500 [AHM57045.1]; EAL2_c18310 (IcaA) [AHM57123.1]; EAL2_c18910 [AHM57172.1]; EAL2_808p04570 (IcaA) [AHM57960.1]; EAL2_c18960 (Epsj1) [AHM57177.1]; EAL2_c18980 (Epsj2) (fragment) [AHM57179.1]; EAL2_c19070 (Epsj3) [AHM57188.1]
GT4 (6): EAL2_c01050 [AHM55442.1]; EAL2_c18800 [AHM57161.1]; EAL2_c18860 [AHM57167.1]; EAL2_c20110 [AHM57292.1]; EAL2_c20160 [AHM57297.1]; EAL2_c07650 [AHM56065.1]
GT5 (1): EAL2_c09220 (GlgA) (fragment) [AHM56221.1]
GT26 (1): EAL2_c04040 (TarA) [AHM55706.1]
GT28 (3): EAL2_c00420 (Ugtp1) [AHM55404.1]; EAL2_c10480 (MurG) [AHM56346.1]; EAL2_c20400 (Ugtp2) [AHM57321.1]
GT35 (2): EAL2_c09230 (Glgp1) [AHM56222.1]; EAL2_c10040 (Glgp2) [AHM56303.1]
GT51 (1): EAL2_c09900 (Pbpa2) [AHM56289.1]
GT119 (3): EAL2_c10470 (Spove1) [AHM56345.1]; EAL2_c11570 (Spove2) [AHM56453.1]; EAL2_c08150 (FtsW) [AHM56115.1]
GTnc (1): EAL2_c18900 [AHM57171.1]
CBM34+GH13 (1): EAL2_c09190 (ApU) [AHM56218.1]
CBM48+GH13 (2): EAL2_808p04160 (Glgb1) [AHM57920.1]; EAL2_808p06320 (GlgX) [AHM58135.1]
CBM50 (2): EAL2_c11150 (XkdP) [AHM56413.1]; EAL2_c21930 [AHM57474.1]

The entry described above is Peptoclostridium acidaminophilum DSM 3953.